Lipopolysaccharide Biosynthesis / Recycling in Devosia insulae DS 56
Subsystem of EMBL GEMs Devosia insulae DS 56, a genome-scale metabolic model of Devosia insulae DS 56. It holds 11 reactions and 8 genes.
The model file names no subsystems; reactions are grouped by the subsystem or pathway that their identifiers have in BiGG, VMH, KEGG or MetaCyc, so a group may be only a fragment of its pathway.

- D-Arabinose 5-phosphate + H2O + Phosphoenolpyruvate → 3-Deoxy-D-manno-octulosonate 8-phosphate + Phosphate in the cytosol. 3-deoxy -D-manno-octulosonic -acid 8-phosphate synthase (EC 2.5.1.55), encoded by WP_069912426.1.
- H2O + 3-Deoxy-D-manno-octulosonate 8-phosphate → 3-Deoxy-D-manno-2-octulosonate + Phosphate in the cytosol. 3-deoxy-manno-octulosonate-8-phosphatase (EC 3.1.3.45), no gene assigned.
- CTP + 3-Deoxy-D-manno-2-octulosonate → CMP-3-deoxy-D-manno-octulosonate + Diphosphate in the cytosol. 3-deoxy-manno-octulosonate cytidylyltransferase (EC 2.7.7.38), encoded by WP_084646505.1.
- CMP-3-deoxy-D-manno-octulosonate + 2,3,2'3'-Tetrakis(beta-hydroxymyristoyl)-D-glucosaminyl-1,6-beta-D-glucosamine 1,4'-bisphosphate → CMP + H+ + KDO-lipid IV(A) in the cytosol. 3-deoxy-D-manno-octulosonic acid transferase (EC 2.4.99.12), encoded by WP_069912428.1.
- CMP-3-deoxy-D-manno-octulosonate + KDO-lipid IV(A) → CMP + H+ + KDO(2)-lipid IV(A) in the cytosol. 3-deoxy-D-manno-octulosonic acid transferase (EC 2.4.99.13), encoded by WP_069912428.1.
- (R)-3-Hydroxytetradecanoyl-[acyl-carrier protein] + UDP-N-acetyl-D-glucosamine ⇌ Acyl carrier protein + UDP-3-O-(3-hydroxytetradecanoyl)-N-acetylglucosamine in the cytosol. UDP-N-acetylglucosamine acyltransferase (EC 2.3.1.129), encoded by WP_069911692.1 or (WP_055048542.1 and WP_069911692.1).
- H2O + UDP-3-O-(3-hydroxytetradecanoyl)-N-acetylglucosamine → Acetate + UDP-3-O-(3-hydroxytetradecanoyl)-D-glucosamine in the cytosol. UDP-3-O-acetylglucosamine deacetylase (EC 3.5.1.108), encoded by WP_069911794.1.
- (R)-3-Hydroxytetradecanoyl-[acyl-carrier protein] + UDP-3-O-(3-hydroxytetradecanoyl)-D-glucosamine → Acyl carrier protein + H+ + UDP-2,3-bis(3-hydroxytetradecanoyl)glucosamine in the cytosol. UDP-3-O-(3-hydroxymyristoyl)glucosamine acyltransferase (EC 2.3.1.191), encoded by WP_084646381.1.
- 2,3-Bis(3-hydroxytetradecanoyl)-beta-D-glucosaminyl 1-phosphate + UDP-2,3-bis(3-hydroxytetradecanoyl)glucosamine → H+ + Lipid A Disaccharide + UDP in the cytosol. Lipid A disaccaride synthase (EC 2.4.1.182), encoded by WP_069911694.1.
- ATP + Lipid A Disaccharide → ADP + H+ + 2,3,2'3'-Tetrakis(beta-hydroxymyristoyl)-D-glucosaminyl-1,6-beta-D-glucosamine 1,4'-bisphosphate in the cytosol. Tetraacyldisaccharide 4'kinase (EC 2.7.1.130), no gene assigned.
- H2O + UDP-2,3-bis(3-hydroxytetradecanoyl)glucosamine → 2 H+ + 2,3-Bis(3-hydroxytetradecanoyl)-beta-D-glucosaminyl 1-phosphate + UMP in the cytosol. UDP-sugar hydrolase (EC 3.6.1.54), no gene assigned.

Genes: WP_084646505.1, WP_069912426.1, WP_069911694.1, WP_069912428.1, WP_084646381.1, WP_069911692.1, WP_055048542.1, WP_069911794.1